EMBL GEMs Actinokineospora enzanensis DSM 44649: Inorganic Ion Transport and Metabolism
Organism: Actinokineospora enzanensis DSM 44649
28 reactions and 18 genes.
The model file names no subsystems; reactions are grouped by the subsystem or pathway that their identifiers have in BiGG, VMH, KEGG or MetaCyc, so a group may be only a fragment of its pathway.

reaction | equation | compartment | EC | gene rule | PMID
Cobalt (Co+2) transport out via proton antiport (periplasm) | Co2+ [cytosol] + H+ [periplasm] => H+ [cytosol] + Co2+ [periplasm] | several | - | WP_018685639.1 | -
Glycosyl transferase | Enterochelin + UDPglucose => H+ + UDP + Enterobactin monoglycosylated | cytosol | - | WP_018681689.1 | -
Glycosyl transferase | UDPglucose + Enterobactin monoglycosylated => H+ + UDP + Salmochelin-S4 | cytosol | - | WP_018681689.1 | -
FMNH2-dependent monooxygenase | Reduced FMN + Isethionic acid + O2 => FMN + Glycolaldehyde + H+ + H2O + Sulfite | cytosol | 1.14.14.5 | WP_018686658.1 | -
FMNH2-dependent monooxygenase (methanesulfonate) | Reduced FMN + Methanesulfonate + O2 => Formaldehyde + FMN + H+ + H2O + Sulfite | cytosol | 1.14.14.5 | WP_018686658.1 | -
FMNH2-dependent monooxygenase (ethanesulfonate) | Ethanesulfonate + Reduced FMN + O2 => Acetaldehyde + FMN + H+ + H2O + Sulfite | cytosol | - | WP_018686658.1 | -
FMNH2-dependent monooxygenase (butanesulfonate) | Butanesulfonate + Reduced FMN + O2 => Butanal + FMN + H+ + H2O + Sulfite | cytosol | 1.14.14.5 | WP_018686658.1 | -
FMNH2-dependent monooxygenase (sulfoacetate) | Reduced FMN + O2 + Sulfoacetate => FMN + Glyoxylate + H+ + H2O + Sulfite | cytosol | - | WP_018686658.1 | -
Enterochelin transport (secretion periplasm) | Enterochelin [periplasm] + H+ [periplasm] => H+ [cytosol] + Enterochelin [extracellular space] | several | - | - | -
Ferroxidase | 4 Fe2+ + 4 H+ + O2 => 4 Fe3+ + 2 H2O | periplasm | 1.16.3.1 | - | -
Hydrogen sulfide oxidation | Hydrogen sulfide + 2 O2 => 2 H+ + Sulfate | cytosol | - | - | -
Magnesium (Mg+2) transport in/out via proton antiport (periplasm) | 2 H+ [cytosol] + Magnesium [periplasm] <=> Magnesium [cytosol] + 2 H+ [periplasm] | several | - | - | -
Magnesium (Mg+2) ABC transporter (ubtake, periplasm) | ATP [cytosol] + H2O [cytosol] + Magnesium [periplasm] => ADP [cytosol] + H+ [cytosol] + Magnesium [cytosol] + Phosphate [cytosol] | several | 3.6.3.2 | WP_018686812.1 | -
Sodium proton antiporter (H:NA is 2) (periplasm) | Sodium [cytosol] + 2 H+ [periplasm] => 2 H+ [cytosol] + Sodium [periplasm] | several | - | WP_018683896.1 | -
Sodium transport out via proton antiport (cytoplasm to periplasm) | Sodium [cytosol] + H+ [periplasm] => H+ [cytosol] + Sodium [periplasm] | several | - | WP_018680972.1 | -
Ammonia reversible transport (periplasm) | Ammonium [periplasm] <=> Ammonium [cytosol] | several | - | none (spontaneous) | -
O2 transport via diffusion (periplasm) | O2 [periplasm] <=> O2 [cytosol] | several | - | none (spontaneous) | -
Phosphate reversible transport via symport (periplasm) | H+ [periplasm] + Phosphate [periplasm] <=> H+ [cytosol] + Phosphate [cytosol] | several | - | WP_018683596.1 | -
Phosphate transport via ABC system (uptake, periplasm) | ATP [cytosol] + H2O [cytosol] + Phosphate [periplasm] => ADP [cytosol] + H+ [cytosol] + 2 Phosphate [cytosol] | several | 3.6.3.27 | WP_018684223.1 and WP_018686774.1 and WP_018687226.1 and WP_084477471.1 | -
Salmochelin S4 transport secretion periplasm | H+ [periplasm] + Salmochelin-S4 [periplasm] => H+ [cytosol] + Salmochelin-S4 [extracellular space] | several | - | - | -
Potassium transport in via proton symport (periplasm) | H+ [periplasm] + Potassium [periplasm] => H+ [cytosol] + Potassium [cytosol] | several | - | WP_018684668.1 or WP_018685210.1 or WP_084477431.1 | -
Potassium transport out via proton antiport (periplasm) | Potassium [cytosol] + H+ [periplasm] => H+ [cytosol] + Potassium [periplasm] | several | - | WP_018680972.1 or WP_026316830.1 | -
Manganese (Mn+2) transport out via proton antiport (periplasm) | Mn2+ [cytosol] + H+ [periplasm] => H+ [cytosol] + Mn2+ [periplasm] | several | - | WP_018685639.1 | -
Manganese transport in via permease (no H+) | Mn2+ [periplasm] => Mn2+ [cytosol] | several | - | - | -
Nickle (Ni+2) transport out via proton antiport (periplasm) | Nickel [cytosol] + H+ [periplasm] => H+ [cytosol] + Nickel [periplasm] | several | - | WP_018685639.1 | -
Nickel transport via ABC system (uptake, periplasm) | ATP [cytosol] + H2O [cytosol] + Nickel [periplasm] => ADP [cytosol] + H+ [cytosol] + Nickel [cytosol] + Phosphate [cytosol] | several | 3.6.3.24 | WP_018681130.1 and WP_018681132.1 and WP_018681133.1 | -
Zinc (Zn+2) transport out via proton antiport (periplasm) | Zinc [cytosol] + H+ [periplasm] => H+ [cytosol] + Zinc [periplasm] | several | - | WP_018685639.1 | -
Zinc transport in via permease (no H+) | Zinc [periplasm] => Zinc [cytosol] | several | - | - | -

Genes: WP_018685639.1, WP_018681689.1, WP_018686658.1, WP_018684668.1, WP_018685210.1, WP_084477431.1, WP_018680972.1, WP_026316830.1, WP_018686812.1, WP_018683896.1, WP_018681130.1, WP_018681132.1, WP_018681133.1, WP_018683596.1, WP_018684223.1, WP_018686774.1, WP_018687226.1, WP_084477471.1